Fatty Acid Degradation in Endozoicomonas elysicola DSM 22380
Subsystem of EMBL GEMs Endozoicomonas elysicola DSM 22380, a genome-scale metabolic model of Endozoicomonas elysicola DSM 22380. It holds 3 reactions and 5 genes.
The model file names no subsystems; reactions are grouped by the subsystem or pathway that their identifiers have in BiGG, VMH, KEGG or MetaCyc, so a group may be only a fragment of its pathway.

- Crotonoyl-CoA + H+ + NADH => Butanoyl-CoA + NAD+ in the cytosol. Acyl-CoA dehydrogenase (butanoyl-CoA) (EC 1.3.99.2), encoded by WP_020583347.1 or WP_020585091.1.
- H+ + Trans-Hex-2-enoyl-CoA + NADH => Hexanoyl-CoA (n-C6:0CoA) + NAD+ in the cytosol. Acyl-CoA dehydrogenase (hexanoyl-CoA) (EC 1.3.1.44), encoded by WP_020583347.1.
- ATP + CoA + Tetradecanoate (n-C14:0) => AMP + Diphosphate + Tetradecanoyl-CoA (n-C14:0CoA) in the cytosol. Fatty acid  CoA ligase  tetradecanoate, encoded by WP_020581360.1 or WP_020583735.1 or WP_020585085.1.